Sorghum bicolor: enzymatic reactions outside pathways, EC 2.4

Source: SorghumCyc

Reactions:
- β-D-galactosyl-1,4-N-acetyl-β-D-glucosaminyl-1,3-β-D-galactosyl-1,4-β-D-glucosylceramide + CMP-N-acetylneuraminate <=> α-N-acetylneuraminyl-2,3-β-D-galactosyl-1,4-N-acetyl-β-D-glucosaminyl-1,3-β-D-galactosyl-1,4-D-glucosylceramide + CMP (EC 2.4.99.10; 2.4.99.10-RXN)
   enzyme: sialyltransferase like protein, putative, expressed, encoded by Sb06g021930.1 (SB06G021930.1), Sb05g022210.1 (SB05G022210.1), Sb05g003170.1 (SB05G003170.1), Sb05g003160.1 (SB05G003160.1), Sb05g003150.1 (SB05G003150.1), Sb04g001370.1 (SB04G001370.1), Sb03g040480.1 (SB03G040480.1)
- queuine + tRNA containing guanine <=> guanine + tRNA containing queunine (EC 2.4.2.29; QUEUOSINE-TRNA-RIBOSYLTRANSFERASE-RXN)
   enzyme: queuine tRNA-ribosyltransferase, putative, expressed, encoded by Sb02g025090.1 (SB02G025090.1)
   enzyme: queuine tRNA-ribosyltransferase domain containing 1, putative, expressed, encoded by Sb01g026340.1 (SB01G026340.1)
- UDP-D-xylose + N4-{N-acetyl-β-D-glucosaminyl-(1,2)-α-D-mannosyl-(1,3)-[N-acetyl-β-D-glucosaminyl-(1,2)-α-D-mannosyl-(1,6)]-β-D-mannosyl-(1,4)-N-acetyl-β-D-glucosaminyl-(1,4)-N-acetyl-β-D-glucosaminyl}asparagine <=> UDP + N4-{N-acetyl-β-D-glucosaminyl-(1,2)-α-D-mannosyl-(1,3)-[N-acetyl-β-D-glucosaminyl-(1,2)-α-D-mannosyl-(1,6)]-[β-D-xylosyl-(1,2)]-β-D-mannosyl-(1,4)-N-acetyl-β-D-glucosaminyl-(1,4)-N-acetyl-β-D-glucosaminyl}asparagine (EC 2.4.2.38; 2.4.2.38-RXN)
   enzyme: beta-2-xylosyltransferase, putative, expressed, encoded by Sb07g028020.1 (SB07G028020.1)
- PEPTIDE DIPHTHAMIDE + NAD+ <=> PEPTIDE N-(ADP-D-RIBOSYL)DIPHTHAMIDE + nicotinamide (EC 2.4.2.36; 2.4.2.36-RXN)
   enzyme: subtilisin-like protease, putative, encoded by Sb03g011300.1 (SB03G011300.1), Sb03g032240.1 (SB03G032240.1), Sb01g041350.1 (SB01G041350.1), Sb03g033440.1 (SB03G033440.1), Sb03g037010.1 (SB03G037010.1), Sb02g005460.1 (SB02G005460.1), Sb02g005470.1 (SB02G005470.1), Sb02g005530.1 (SB02G005530.1), Sb02g009600.1 (SB02G009600.1), Sb02g020470.1 (SB02G020470.1), Sb02g025810.1 (SB02G025810.1), Sb02g027800.1 (SB02G027800.1), Sb02g027810.1 (SB02G027810.1), Sb02g030760.1 (SB02G030760.1), Sb02g037440.1 (SB02G037440.1), Sb01g000350.1 (SB01G000350.1), Sb01g007310.1 (SB01G007310.1), Sb01g047390.1 (SB01G047390.1), Sb01g012345.1 (SB01G012345.1), Sb01g013970.1 (SB01G013970.1), Sb01g014930.1 (SB01G014930.1), Sb01g023190.1 (SB01G023190.1), Sb10g023870.1 (SB10G023870.1), Sb10g024550.1 (SB10G024550.1), Sb01g026900.1 (SB01G026900.1), Sb09g018380.1 (SB09G018380.1), Sb09g021490.1 (SB09G021490.1), Sb08g002720.1 (SB08G002720.1), Sb08g017330.1 (SB08G017330.1), Sb08g017490.1 (SB08G017490.1), Sb01g031090.1 (SB01G031090.1), Sb07g022170.1 (SB07G022170.1), Sb06g001140.1 (SB06G001140.1), Sb06g002950.1 (SB06G002950.1), Sb06g016860.1 (SB06G016860.1), Sb06g025100.1 (SB06G025100.1), Sb06g025110.1 (SB06G025110.1), Sb06g025980.1 (SB06G025980.1), Sb05g022580.1 (SB05G022580.1), Sb05g022600.1 (SB05G022600.1), Sb05g022620.1 (SB05G022620.1), Sb04g006740.1 (SB04G006740.1), Sb04g006750.1 (SB04G006750.1), Sb04g010340.1 (SB04G010340.1), Sb04g020200.1 (SB04G020200.1), Sb01g049280.1 (SB01G049280.1), Sb04g032460.1 (SB04G032460.1), Sb04g034940.1 (SB04G034940.1), Sb04g034950.1 (SB04G034950.1), Sb04g034980.1 (SB04G034980.1)
- 2 sucrose <=> β-D-fructofuranosyl-(2->1)-β-D-fructofuranosyl α-D-glucopyranoside + β-D-glucose (EC 2.4.1.99; SUCROSE-1F-FRUCTOSYLTRANSFERASE-RXN)
   enzyme: beta-fructofuranosidase, insoluble isoenzyme 1 precursor, putative, expressed, encoded by Sb03g047060.1 (SB03G047060.1), Sb01g008910.1 (SB01G008910.1), Sb0067s002010.1 (SB0067S002010.1), Sb0067s002110.1 (SB0067S002110.1), Sb0067s002130.1 (SB0067S002130.1), Sb0067s002240.1 (SB0067S002240.1), Sb06g023760.1 (SB06G023760.1), Sb06g031910.1 (SB06G031910.1), Sb06g031920.1 (SB06G031920.1), Sb06g031930.1 (SB06G031930.1), Sb04g000620.1 (SB04G000620.1), Sb04g021810.1 (SB04G021810.1), Sb04g021810.2 (SB04G021810.2), Sb04g021810.3 (SB04G021810.3)
- a 1,4-α-D-glucan + phosphate <=> a 1,4-α-D-glucan + α-D-glucose 1-phosphate (EC 2.4.1.1; RXN0-5184)
   enzyme: alpha-glucan phosphorylase, H isozyme, putative, expressed, encoded by Sb03g040060.1 (SB03G040060.1), Sb01g007560.1 (SB01G007560.1), Sb01g007560.2 (SB01G007560.2)
- sequoyitol + galactinol <=> galactosyl sequoyitol + myo-inositol (EC 2.4.1.-; RXN-8292)
   enzyme: galactosyltransferase family, putative, expressed, encoded by Sb10g027290.1 (SB10G027290.1), Sb10g008170.1 (SB10G008170.1), Sb10g005160.1 (SB10G005160.1), Sb10g005140.1 (SB10G005140.1), Sb09g021080.1 (SB09G021080.1), Sb08g021480.1 (SB08G021480.1), Sb08g021470.1 (SB08G021470.1), Sb07g019420.1 (SB07G019420.1), Sb07g002630.1 (SB07G002630.1), Sb07g001590.1 (SB07G001590.1), Sb04g023900.1 (SB04G023900.1), Sb04g023470.1 (SB04G023470.1), Sb04g004400.1 (SB04G004400.1), Sb03g041540.1 (SB03G041540.1), Sb03g013300.1 (SB03G013300.1), Sb02g026360.1 (SB02G026360.1), Sb02g005800.2 (SB02G005800.2), Sb02g005800.1 (SB02G005800.1), Sb02g005780.1 (SB02G005780.1), Sb01g015960.1 (SB01G015960.1), Sb01g011450.1 (SB01G011450.1), Sb01g004660.1 (SB01G004660.1), Sb01g004630.1 (SB01G004630.1)
- N-acetyl-β-D-glucosaminyl-1,2-α-D-mannosyl-1,3-(N-acetyl-β-D-glucosaminyl-1,2-α-D-mannosyl-1,6)-β-D-mannosyl-1,4-N-acetyl-β-D-glucosaminyl-R + UDP-N-acetyl-D-glucosamine <=> N-acetyl-β-D-glucosaminyl-1,2-α-D-mannosyl-1,3-(N-acetyl-β-D-glucosaminyl-1,2-α-D-mannosyl-1,6)-(N-acetyl-β-D-glucosaminyl-1,4)-β-D-mannosyl-1,4-N-acetyl-β-D-glucosaminyl-R + UDP (EC 2.4.1.144; RXN-7871)
   enzyme: acetylglucosaminyltransferase/ transferase, transferring glycosyl groups, putative, expressed, encoded by Sb08g021190.1 (SB08G021190.1), Sb06g020110.1 (SB06G020110.1)
   enzyme: beta 1,4 N-acetylglucosaminyltransferase, putative, expressed, encoded by Sb04g024790.1 (SB04G024790.1)
- α-D-mannosyl-1,6-(N-acetyl-β-D-glucosaminyl-1,2-α-D-mannosyl-1,3)-β-D-mannosyl-R + UDP-N-acetyl-D-glucosamine <=> N-acetyl-β-D-glucosaminyl-1,2-α-D-mannosyl-1,6-(N-acetyl-β-D-glucosaminyl-1,2-α-D-mannosyl-1,3)-β-D-mannosyl-R + UDP (EC 2.4.1.143; RXN-7869)
   enzyme: alpha-1,6-mannosyl-glycoprotein 2-beta-N-acetylglucosaminyltransferase, putative, expressed, encoded by Sb04g036090.1 (SB04G036090.1)
- an NDP-glucose + fructose <=> a nucleoside diphosphate + sucrose (EC 2.4.1.13; RXN-6222)
   enzyme: sucrose synthase 1, putative, expressed, encoded by Sb10g006330.1 (SB10G006330.1), Sb10g006330.2 (SB10G006330.2), Sb10g006330.3 (SB10G006330.3), Sb10g031040.1 (SB10G031040.1), Sb10g031040.2 (SB10G031040.2), Sb01g033060.1 (SB01G033060.1), Sb01g035890.1 (SB01G035890.1), Sb04g038410.1 (SB04G038410.1)
- phosphate + a 1,4-α-D-glucan <=> α-D-glucose 1-phosphate + a 1,4-α-D-glucan (EC 2.4.1.1; PHOSPHORYL-RXN)
   enzyme: alpha-glucan phosphorylase, H isozyme, putative, expressed, encoded by Sb03g040060.1 (SB03G040060.1), Sb01g007560.1 (SB01G007560.1), Sb01g007560.2 (SB01G007560.2)
- a glycogen + phosphate <=> α-D-glucose 1-phosphate + maltotetraose (EC 2.4.1.1; GLYMALTOPHOSPHORYL-RXN)
   enzyme: alpha-glucan phosphorylase, H isozyme, putative, expressed, encoded by Sb03g040060.1 (SB03G040060.1), Sb01g007560.1 (SB01G007560.1), Sb01g007560.2 (SB01G007560.2)
- GDP-L-fucose + β-D-galactosyl-R <=> α-L-fucosyl-1,2-β-D-galactosyl-R + GDP (EC 2.4.1.69; GALACTOSIDE-2-L-FUCOSYLTRANSFERASE-RXN)
   enzyme: galactoside 2-alpha-L-fucosyltransferase, putative, encoded by Sb02g001790.1 (SB02G001790.1), Sb02g001800.1 (SB02G001800.1), Sb02g001803.1 (SB02G001803.1), Sb02g026640.1 (SB02G026640.1), Sb10g007110.1 (SB10G007110.1), Sb10g007120.1 (SB10G007120.1), Sb10g007130.1 (SB10G007130.1), Sb10g007140.1 (SB10G007140.1), Sb10g007150.1 (SB10G007150.1), Sb08g004580.1 (SB08G004580.1), Sb06g018250.1 (SB06G018250.1), Sb04g010420.1 (SB04G010420.1), Sb04g010430.1 (SB04G010430.1), Sb04g010630.1 (SB04G010630.1), Sb04g034070.1 (SB04G034070.1), Sb04g034080.1 (SB04G034080.1), Sb04g034100.1 (SB04G034100.1), Sb04g034110.1 (SB04G034110.1), Sb04g034120.1 (SB04G034120.1)
- a ceramide + UDP-D-glucose <=> glucosylceramide + UDP (EC 2.4.1.80; CERAMIDE-GLUCOSYLTRANSFERASE-RXN)
   enzyme: ceramide glucosyltransferase, encoded by Sb03g043150.1 (SB03G043150.1)
- β-D-glucuronosyl-(1->3)-β-D-galactosyl-(1->3)-β-D-galactosyl-(1->4)-β-D-xylosyl-proteoglycan + UDP-N-acetyl-D-glucosamine <=> α-N-acetyl-D-glucosaminyl-(1->4)-β-D-glucuronosyl-(1->3)-β-D-galactosyl-(1->3)-β-D-galactosyl-(1->4)-β-D-xylosylproteoglycan + UDP (EC 2.4.1.223; 2.4.1.223-RXN)
   enzyme: acetylglucosaminyltransferase, encoded by Sb10g023480.1 (SB10G023480.1), Sb10g005060.1 (SB10G005060.1), Sb09g004030.1 (SB09G004030.1), Sb08g023180.1 (SB08G023180.1), Sb08g023170.1 (SB08G023170.1), Sb08g021920.1 (SB08G021920.1), Sb08g021190.1 (SB08G021190.1), Sb08g004850.1 (SB08G004850.1), Sb07g024140.3 (SB07G024140.3), Sb07g024140.2 (SB07G024140.2), Sb07g024140.1 (SB07G024140.1), Sb07g003140.1 (SB07G003140.1), Sb07g000290.1 (SB07G000290.1), Sb06g033000.1 (SB06G033000.1), Sb06g025690.1 (SB06G025690.1), Sb06g023320.1 (SB06G023320.1), Sb06g020110.1 (SB06G020110.1), Sb06g016295.1 (SB06G016295.1), Sb05g005700.1 (SB05G005700.1), Sb04g036310.1 (SB04G036310.1), Sb04g036090.1 (SB04G036090.1), Sb04g027190.1 (SB04G027190.1), Sb04g024790.1 (SB04G024790.1), Sb04g022100.1 (SB04G022100.1), Sb03g035990.1 (SB03G035990.1), Sb03g007750.1 (SB03G007750.1), Sb03g002600.1 (SB03G002600.1), Sb03g002590.1 (SB03G002590.1), Sb02g007620.1 (SB02G007620.1), Sb02g005730.1 (SB02G005730.1), Sb02g003330.1 (SB02G003330.1), Sb01g049570.1 (SB01G049570.1), Sb01g047240.1 (SB01G047240.1), Sb01g046130.1 (SB01G046130.1), Sb01g039410.1 (SB01G039410.1), Sb01g021260.1 (SB01G021260.1), Sb01g013410.1 (SB01G013410.1), Sb01g011480.1 (SB01G011480.1), Sb01g004700.1 (SB01G004700.1)
- Peptide-O-fucosyltransferase (EC 2.4.1.221; 2.4.1.221-RXN)
   enzyme: protein-O-fucosyltransferase 1, putative, expressed, encoded by Sb04g004590.1 (SB04G004590.1)
- hydroquinone + UDP-D-glucose <=> hydroquinone-O-β-D-glucopyranoside + UDP (EC 2.4.1.218; 2.4.1.218-RXN)
   enzyme: hydroquinone glucosyltransferase, putative, encoded by Sb10g028495.1 (SB10G028495.1), Sb10g023110.1 (SB10G023110.1), Sb10g004240.1 (SB10G004240.1), Sb10g004230.1 (SB10G004230.1), Sb10g002150.1 (SB10G002150.1), Sb09g026310.1 (SB09G026310.1), Sb09g026300.1 (SB09G026300.1), Sb09g026280.1 (SB09G026280.1), Sb09g026270.1 (SB09G026270.1), Sb09g026260.1 (SB09G026260.1), Sb09g026250.1 (SB09G026250.1), Sb09g026240.1 (SB09G026240.1), Sb09g019210.1 (SB09G019210.1), Sb09g019010.1 (SB09G019010.1), Sb09g006910.1 (SB09G006910.1), Sb08g019890.1 (SB08G019890.1), Sb07g023550.1 (SB07G023550.1), Sb07g011880.1 (SB07G011880.1), Sb07g002380.1 (SB07G002380.1), Sb06g020440.1 (SB06G020440.1), Sb05g023250.1 (SB05G023250.1), Sb05g023240.1 (SB05G023240.1), Sb05g021920.1 (SB05G021920.1), Sb05g021880.1 (SB05G021880.1), Sb05g021870.1 (SB05G021870.1), Sb05g017280.1 (SB05G017280.1), Sb04g008700.1 (SB04G008700.1), Sb04g003400.1 (SB04G003400.1), Sb03g042560.1 (SB03G042560.1), Sb03g034410.2 (SB03G034410.2), Sb03g034410.1 (SB03G034410.1), Sb03g034130.1 (SB03G034130.1), Sb03g033890.1 (SB03G033890.1), Sb03g033880.1 (SB03G033880.1), Sb03g033870.1 (SB03G033870.1), Sb03g033840.1 (SB03G033840.1), Sb03g033833.1 (SB03G033833.1), Sb03g033830.1 (SB03G033830.1), Sb03g033810.1 (SB03G033810.1), Sb03g032050.1 (SB03G032050.1), Sb03g028200.1 (SB03G028200.1), Sb03g028190.1 (SB03G028190.1), Sb03g027870.1 (SB03G027870.1), Sb02g036220.1 (SB02G036220.1), Sb02g036210.1 (SB02G036210.1), Sb02g034170.1 (SB02G034170.1), Sb02g034160.1 (SB02G034160.1), Sb02g034150.1 (SB02G034150.1), Sb02g034140.1 (SB02G034140.1), Sb02g034130.1 (SB02G034130.1), Sb02g034120.1 (SB02G034120.1), Sb02g034110.1 (SB02G034110.1), Sb02g034100.1 (SB02G034100.1), Sb02g022260.1 (SB02G022260.1), Sb02g011220.1 (SB02G011220.1), Sb02g006660.1 (SB02G006660.1), Sb01g035800.1 (SB01G035800.1)
- N4-{N-acetyl-β-D-glucosaminyl-(1,2)-α-D-mannosyl-(1,3)-[N-acetyl-β-D-glucosaminyl-(1,2)-α-D-mannosyl-(1,6)]-β-D-mannosyl-(1,4)-N-acetyl-β-D-glucosaminyl-(1,4)-N-acetyl-β-D-glucosaminyl}asparagine + GDP-L-fucose <=> N(4)-{N-acetyl-β-D-glucosaminyl-(1,2)-α-D-mannosyl-(1,3)-[N-acetyl-β-D-glucosaminyl-(1,2)-α-D-mannosyl-(1,6)]-β-D-mannosyl-(1,4)-N-acetyl-β-D-glucosaminyl-(1,4)-[α-L-fucosyl-(1,3)]-N-acetyl-β-D-glucosaminyl}asparagine + GDP (EC 2.4.1.214; 2.4.1.214-RXN)
   enzyme: alpha-(1,4)-fucosyltransferase, putative, expressed, encoded by Sb08g004540.1 (SB08G004540.1)
   enzyme: glycoprotein 3-alpha-L-fucosyltransferase A, putative, expressed, encoded by Sb07g022980.1 (SB07G022980.1)
- Xyloglucan:xyloglucosyl transferase (EC 2.4.1.207; 2.4.1.207-RXN)
   enzyme: xyloglucan endotransglucosylase/hydrolase protein 26 precursor, putative, encoded by Sb01g049420.1 (SB01G049420.1), Sb01g041510.1 (SB01G041510.1), Sb01g050070.1 (SB01G050070.1), Sb02g024120.1 (SB02G024120.1), Sb02g033240.1 (SB02G033240.1), Sb02g035160.1 (SB02G035160.1), Sb01g000710.1 (SB01G000710.1), Sb01g015620.1 (SB01G015620.1), Sb2035s002010.1 (SB2035S002010.1), Sb10g008540.1 (SB10G008540.1), Sb10g008550.1 (SB10G008550.1), Sb10g019390.1 (SB10G019390.1), Sb10g028550.1 (SB10G028550.1), Sb10g028560.1 (SB10G028560.1), Sb10g028570.1 (SB10G028570.1), Sb10g028580.1 (SB10G028580.1), Sb01g027960.1 (SB01G027960.1), Sb01g030140.1 (SB01G030140.1), Sb07g007010.1 (SB07G007010.1), Sb07g007020.1 (SB07G007020.1), Sb07g007450.1 (SB07G007450.1), Sb07g007460.1 (SB07G007460.1), Sb07g009410.1 (SB07G009410.1), Sb06g015880.1 (SB06G015880.1), Sb06g015930.1 (SB06G015930.1), Sb06g015940.1 (SB06G015940.1), Sb06g027660.1 (SB06G027660.1), Sb06g027670.1 (SB06G027670.1), Sb06g027680.1 (SB06G027680.1), Sb06g029660.1 (SB06G029660.1), Sb05g020400.1 (SB05G020400.1), Sb04g002290.1 (SB04G002290.1), Sb04g010760.1 (SB04G010760.1), Sb04g010980.1 (SB04G010980.1), Sb04g031050.1 (SB04G031050.1)
   enzyme: xyloglucan:xyloglucosyl transferase, encoded by Sb10g011040.1 (SB10G011040.1), Sb02g041260.1 (SB02G041260.1)
- an L-1-phosphatidyl-inositol + UDP-N-acetyl-D-glucosamine <=> 6-(N-acetyl-D-glucosaminyl)-1-phosphatidyl-1D-myo-inositol + UDP (EC 2.4.1.198; 2.4.1.198-RXN)
   enzyme: phosphatidylinositol N-acetylglucosaminyltransferase subunit P, putative, expressed, encoded by Sb06g033020.1 (SB06G033020.1), Sb06g016470.1 (SB06G016470.1)
   enzyme: phosphatidylinositol N-acetylglucosaminyltransferase subunit A, putative, expressed, encoded by Sb02g008800.1 (SB02G008800.1)
   enzyme: phosphatidylinositol N-acetylglucosaminyltransferase subunit C, putative, expressed, encoded by Sb04g026410.1 (SB04G026410.1)
- β-D-galactosyl-(1,4)-N-acetyl-D-glucosaminyl-R + UDP-galactose <=> α-D-galactosyl-(1,3)-β-D-galactosyl-(1,4)-N-acetyl-D-glucosaminyl-R + UDP (EC 2.4.1.87; 2.4.1.151-RXN)
   enzyme: galactosyltransferase family, putative, expressed, encoded by Sb10g027290.1 (SB10G027290.1), Sb10g008170.1 (SB10G008170.1), Sb10g005160.1 (SB10G005160.1), Sb10g005140.1 (SB10G005140.1), Sb09g021080.1 (SB09G021080.1), Sb08g021480.1 (SB08G021480.1), Sb08g021470.1 (SB08G021470.1), Sb07g019420.1 (SB07G019420.1), Sb07g002630.1 (SB07G002630.1), Sb07g001590.1 (SB07G001590.1), Sb04g023900.1 (SB04G023900.1), Sb04g023470.1 (SB04G023470.1), Sb04g004400.1 (SB04G004400.1), Sb03g041540.1 (SB03G041540.1), Sb03g013300.1 (SB03G013300.1), Sb02g026360.1 (SB02G026360.1), Sb02g005800.2 (SB02G005800.2), Sb02g005800.1 (SB02G005800.1), Sb02g005780.1 (SB02G005780.1), Sb01g015960.1 (SB01G015960.1), Sb01g011450.1 (SB01G011450.1), Sb01g004660.1 (SB01G004660.1), Sb01g004630.1 (SB01G004630.1)
- UDP-N-acetyl-D-glucosamine + β-D-mannosyl-R <=> UDP + 4-(N-acetyl-β-D-glucosaminyl)-β-D-mannosyl-R (EC 2.4.1.144; 2.4.1.144-RXN)
   enzyme: acetylglucosaminyltransferase/ transferase, transferring glycosyl groups, putative, expressed, encoded by Sb08g021190.1 (SB08G021190.1), Sb06g020110.1 (SB06G020110.1)
   enzyme: beta 1,4 N-acetylglucosaminyltransferase, putative, expressed, encoded by Sb04g024790.1 (SB04G024790.1)
- UDP-N-acetyl-D-glucosamine + 6-(α-D-mannosyl)-β-D-mannosyl-R <=> UDP + 6-(2-[N-acetyl-β-D-glucosaminyl]-α-D-mannosyl)-β-D-mannosyl-R (EC 2.4.1.143; 2.4.1.143-RXN)
   enzyme: alpha-1,6-mannosyl-glycoprotein 2-beta-N-acetylglucosaminyltransferase, putative, expressed, encoded by Sb04g036090.1 (SB04G036090.1)
- UDP-D-glucuronate + 3-β-D-galactosyl-4-β-D-galactosyl-O-β-D-xylosyl-protein <=> UDP + 3-β-D-glucuronosyl-3-β-D-galactosyl-4-β-D-galactosyl-O-β-D-xylosyl-protein (EC 2.4.1.135; 2.4.1.135-RXN)
   enzyme: OsAPx5 - Stromal Ascorbate Peroxidase encoding gene, expressed, encoded by Sb03g011010.1 (SB03G011010.1), Sb03g016083.1 (SB03G016083.1), Sb03g030300.1 (SB03G030300.1), Sb03g030990.1 (SB03G030990.1), Sb02g011470.1 (SB02G011470.1), Sb02g023586.1 (SB02G023586.1), Sb02g026876.1 (SB02G026876.1), Sb02g044020.1 (SB02G044020.1), Sb02g044060.1 (SB02G044060.1), Sb01g021213.1 (SB01G021213.1), Sb01g022175.1 (SB01G022175.1), Sb10g006220.1 (SB10G006220.1), Sb10g029700.1 (SB10G029700.1), Sb09g002200.1 (SB09G002200.1), Sb09g008035.1 (SB09G008035.1), Sb09g016155.1 (SB09G016155.1), Sb09g027090.1 (SB09G027090.1), Sb09g028220.1 (SB09G028220.1), Sb09g028890.1 (SB09G028890.1), Sb08g004880.1 (SB08G004880.1), Sb08g010852.1 (SB08G010852.1), Sb07g002270.1 (SB07G002270.1), Sb07g017185.1 (SB07G017185.1), Sb01g048520.1 (SB01G048520.1), Sb01g031145.1 (SB01G031145.1), Sb07g020556.1 (SB07G020556.1), Sb07g024880.1 (SB07G024880.1), Sb06g000430.1 (SB06G000430.1), Sb06g001970.1 (SB06G001970.1), Sb06g015310.1 (SB06G015310.1), Sb06g017080.1 (SB06G017080.1), Sb01g033215.1 (SB01G033215.1), Sb06g034250.1 (SB06G034250.1), Sb06g034250.2 (SB06G034250.2), Sb05g005160.1 (SB05G005160.1), Sb04g022560.1 (SB04G022560.1), Sb04g025160.1 (SB04G025160.1), Sb01g038640.1 (SB01G038640.1), Sb01g038740.1 (SB01G038740.1), Sb01g038760.1 (SB01G038760.1), Sb03g002795.1 (SB03G002795.1)
   enzyme: glycosyltransferase, putative, expressed, encoded by Sb10g027970.1 (SB10G027970.1), Sb06g030810.1 (SB06G030810.1)
   enzyme: glycosyltransferase family 43 protein, expressed, encoded by Sb03g005410.1 (SB03G005410.1)
- a protein L-asparagine + oligosaccharide-diphosphodolichol <=> dolichyl diphosphate + a glycoprotein with the oligosaccharide chain attached by N-glycosyl linkage to protein L-asparagine (EC 2.4.1.119; 2.4.1.119-RXN)
   enzyme: OsAPx5 - Stromal Ascorbate Peroxidase encoding gene, expressed, encoded by Sb03g011010.1 (SB03G011010.1), Sb03g016083.1 (SB03G016083.1), Sb03g030300.1 (SB03G030300.1), Sb03g030990.1 (SB03G030990.1), Sb02g011470.1 (SB02G011470.1), Sb02g023586.1 (SB02G023586.1), Sb02g026876.1 (SB02G026876.1), Sb02g044020.1 (SB02G044020.1), Sb02g044060.1 (SB02G044060.1), Sb01g021213.1 (SB01G021213.1), Sb01g022175.1 (SB01G022175.1), Sb10g006220.1 (SB10G006220.1), Sb10g029700.1 (SB10G029700.1), Sb09g002200.1 (SB09G002200.1), Sb09g008035.1 (SB09G008035.1), Sb09g016155.1 (SB09G016155.1), Sb09g027090.1 (SB09G027090.1), Sb09g028220.1 (SB09G028220.1), Sb09g028890.1 (SB09G028890.1), Sb08g004880.1 (SB08G004880.1), Sb08g010852.1 (SB08G010852.1), Sb07g002270.1 (SB07G002270.1), Sb07g017185.1 (SB07G017185.1), Sb07g020556.1 (SB07G020556.1), Sb01g031145.1 (SB01G031145.1), Sb01g048520.1 (SB01G048520.1), Sb07g024880.1 (SB07G024880.1), Sb06g000430.1 (SB06G000430.1), Sb06g001970.1 (SB06G001970.1), Sb06g015310.1 (SB06G015310.1), Sb06g017080.1 (SB06G017080.1), Sb01g033215.1 (SB01G033215.1), Sb06g034250.1 (SB06G034250.1), Sb06g034250.2 (SB06G034250.2), Sb05g005160.1 (SB05G005160.1), Sb04g022560.1 (SB04G022560.1), Sb04g025160.1 (SB04G025160.1), Sb01g038640.1 (SB01G038640.1), Sb01g038740.1 (SB01G038740.1), Sb01g038760.1 (SB01G038760.1), Sb03g002795.1 (SB03G002795.1)
   enzyme: dolichyl-diphosphooligosaccharide--protein glycosyltransferase 63 kDasubunit precursor, putative, expressed, encoded by Sb03g043460.1 (SB03G043460.1)
   enzyme: dolichyl-diphosphooligosaccharide--protein glycosyltransferase 48 kDasubunit precursor, putative, expressed, encoded by Sb02g006330.1 (SB02G006330.1)
   enzyme: defender against cell death 1, putative, expressed, encoded by Sb10g001000.1 (SB10G001000.1)
- UDP-D-glucose + an anthocyanidin <=> UDP + anthocyanidin-3-O-D-glucoside (EC 2.4.1.115; 2.4.1.115-RXN)
   enzyme: anthocyanidin 3-O-glucosyltransferase, putative, encoded by Sb10g010640.1 (SB10G010640.1), Sb10g010610.1 (SB10G010610.1), Sb10g010590.1 (SB10G010590.1), Sb10g001230.1 (SB10G001230.1), Sb07g002370.1 (SB07G002370.1), Sb03g040840.1 (SB03G040840.1), Sb03g040830.1 (SB03G040830.1), Sb02g026040.1 (SB02G026040.1), Sb02g005946.1 (SB02G005946.1), Sb02g005940.1 (SB02G005940.1), Sb02g005930.1 (SB02G005930.1), Sb02g005913.1 (SB02G005913.1), Sb01g010900.1 (SB01G010900.1), Sb01g004580.1 (SB01G004580.1), Sb01g004570.1 (SB01G004570.1), Sb01g004560.1 (SB01G004560.1)
- Protein + UDP-D-glucose <=> α-D-glucosyl-protein + UDP (EC 2.4.1.112; 2.4.1.112-RXN)
   enzyme: alpha-1,4-glucan-protein synthase 1, putative, expressed, encoded by Sb03g035320.1 (SB03G035320.1), Sb02g038770.1 (SB02G038770.1), Sb01g015090.1 (SB01G015090.1), Sb06g031590.1 (SB06G031590.1)
- a 1,4-α-D-glucan + UDP-D-glucose <=> a 1,4-α-D-glucan + UDP (EC 2.4.1.11; 2.4.1.11-RXN)
   enzyme: granule-bound starch synthase 1b, chloroplast precursor, putative, expressed, encoded by Sb02g009870.1 (SB02G009870.1), Sb10g002140.1 (SB10G002140.1)
   enzyme: soluble starch synthase 2-1, chloroplast precursor, putative, expressed, encoded by Sb01g021190.1 (SB01G021190.1), Sb10g008200.1 (SB10G008200.1), Sb04g028060.1 (SB04G028060.1)
   enzyme: soluble starch synthase 1, chloroplast precursor, putative, expressed, encoded by Sb10g004160.1 (SB10G004160.1), Sb10g004160.2 (SB10G004160.2)
- α-D-mannosyl-1,3-(R1)-β-D-mannosyl-R2 + UDP-N-acetyl-D-glucosamine <=> N-acetyl-β-D-glucosaminyl-1,2-α-D-mannosyl-1,3-(R1)-β-D-mannosyl-R2 + UDP (EC 2.4.1.101; 2.4.1.101-RXN)
   enzyme: N-acetylglucosaminyltransferase I, putative, expressed, encoded by Sb08g003660.1 (SB08G003660.1)
